Benzoate degradation - Aggregatibacter segnis
KEGG pathway aseg00362
Organism: Aggregatibacter segnis (Prokaryotes > Bacteria > other Gammaproteobacteria > Aggregatibacter)
Genes are placed on KEGG's reference pathway by orthology. The organism may not use every step.
Class: Metabolism > Xenobiotics biodegradation and metabolism

[Reactions]
  Cyclohexane-1-carboxylate => trans-4-Hydroxycyclohexanecarboxylate. Cyclohexane-1-carboxylate + 2 Reduced ferredoxin + Oxygen + 2 H+ <=> trans-4-Hydroxycyclohexanecarboxylate + 2 Oxidized ferredoxin + H2O (R13327, EC 1.14.15.40). Catalysed by ferredoxin, 2Fe-2S: fdx (NCTC10977_01047).
  2-Hydroxymuconate <=> gamma-Oxalocrotonate (R03966, EC 5.3.2.6). Catalysed by 4-oxalocrotonate tautomerase: NCTC10977_00174.
  Glutaconyl-1-CoA => Crotonoyl-CoA. Glutaconyl-1-CoA <=> Crotonoyl-CoA + CO2 (R03028, EC 1.3.8.6, 7.2.4.5). Catalysed by carboxybiotin decarboxylase: oadB (NCTC10977_01471).
